Molybdopterin biosynthesis in Niveibacterium umoris

Class: Cofactor biosynthesis. Proteins placed by automatic annotation (unreviewed entries).

Member: molybdopterin synthase (EC 2.8.1.12). Genes: GGR36_000785 (A0A840BLW6)
  2 [molybdopterin-synthase sulfur-carrier protein]-C-terminal-Gly-aminoethanethioate + cyclic pyranopterin phosphate + H2O = molybdopterin + 2 [molybdopterin-synthase sulfur-carrier protein]-C-terminal Gly-Gly + 2 H(+) [RHEA:26333]
Member: molybdopterin adenylyltransferase (EC 2.7.7.75). Genes: GGR36_003960 (A0A840BPL9)
  molybdopterin + ATP + H(+) = adenylyl-molybdopterin + diphosphate [RHEA:31331]
Member: molybdopterin molybdotransferase (EC 2.10.1.1). Genes: GGR36_000787 (A0A840BIR4)
  adenylyl-molybdopterin + molybdate = Mo-molybdopterin + AMP + H(+) [RHEA:35047]
Member: GTP 3',8-cyclase (EC 4.1.99.22). Genes: moaA (GGR36_001126, A0A840BJQ0)
  GTP + AH2 + S-adenosyl-L-methionine = (8S)-3',8-cyclo-7,8-dihydroguanosine 5'-triphosphate + 5'-deoxyadenosine + L-methionine + A + H(+) [RHEA:49576]
Member: cyclic pyranopterin monophosphate synthase (EC 4.6.1.17). Genes: moaC (GGR36_001738, A0A840BHI9)
  (8S)-3',8-cyclo-7,8-dihydroguanosine 5'-triphosphate = cyclic pyranopterin phosphate + diphosphate [RHEA:49580]
